# RNA biosynthesis > DNA-dependent RNA polymerase complexes > RNA polymerase II complex > subunit NRPB5

Organism: Zea mays
Source: MapMan bin assignment (MapMan store resource 537)

Genes assigned to this bin (2):
- LOC100193880 (DNA-directed RNA polymerases II and IV subunit 5A)
- LOC100273250 (uncharacterized LOC100273250)

Identifier: 15.1.2.5
Parent bin: RNA biosynthesis > DNA-dependent RNA polymerase complexes > RNA polymerase II complex
